Gut microbiome atlas model msp_1801: Nitrogen metabolism
Organism: Haemophilus parahaemolyticus (metagenomic species pangenome msp_1801)
5 reactions.
The model file names no subsystems; reactions are grouped by the subsystem or pathway that their identifiers have in BiGG, VMH, KEGG or MetaCyc, so a group may be only a fragment of its pathway.

reaction | equation | compartment | EC | gene rule | PMID
Carbonic acid hydro-lyase | H+ + H2CO3 <-> H2O + CO2 | cytosol | 4.2.1.1 | - | -
ATP:carbamate phosphotransferase | ADP + Carbamoylphosphate -> ATP + H+ + Carbamate | cytosol | 2.7.2.2 | - | -
Ferrocytochrome-c:oxygen oxidoreductase | 2 H+ + Nitrite + Cytochrome c2+ -> H2O + Cytochrome c3+ + NO | cytosol | 1.7.2.1 | - | -
ammonia:ferricytochrome-c oxidoreductase | 2 H2O + NH3 + 6 Cytochrome c3+ -> 8 H+ + Nitrite + 6 Cytochrome c2+ | cytosol | 1.7.2.2 | - | -
Reduced azurin:oxygen oxidoreductase | 2 H+ + Nitrite + Reduced azurin -> H2O + NO + Oxidized azurin | cytosol | 1.7.2.1 | - | -